One subsystem of EMBL GEMs Stappia indica SBBC 49, a genome-scale metabolic model of Stappia indica SBBC 49: 10 reactions and 11 genes.
The model file names no subsystems; reactions are grouped by the subsystem or pathway that their identifiers have in BiGG, VMH, KEGG or MetaCyc, so a group may be only a fragment of its pathway.

- CoA + S Succinyldihydrolipoamide => Succinyl-CoA + Dihydrolipoamide in the cytosol. Oxoglutarate dehydrogenase (dihydrolipoamide S-succinyltransferase) (EC 2.3.1.61), encoded by WP_067223999.1.
- ATP + CoA + Succinate <=> ADP + Phosphate + Succinyl-CoA in the cytosol. Succinyl-CoA synthetase (ADP-forming) (EC 6.2.1.5), encoded by WP_067223364.1 and WP_067223369.1.
- Fumarate + H2O <=> L-Malate in the cytosol. Fumarase (EC 4.2.1.2), encoded by WP_067214708.1 or WP_067217337.1.
- L-Malate + NAD+ <=> H+ + NADH + Oxaloacetate in the cytosol. Malate dehydrogenase (EC 1.1.1.37), encoded by WP_067219317.1 or WP_067223361.1.
- Acetyl-CoA + H2O + Oxaloacetate => Citrate + CoA + H+ in the cytosol. Citrate synthase (EC 2.3.3.3), encoded by WP_067215241.1.
- Citrate <=> Isocitrate in the cytosol. Aconitase (EC 4.2.1.3), encoded by WP_067224767.1.
- Cis-Aconitate + H2O <=> Isocitrate in the cytosol. Aconitase (half-reaction B, Isocitrate hydro-lyase) (EC 4.2.1.3), encoded by WP_067224767.1.
- Isocitrate + NADP+ <=> 2-Oxoglutarate + CO2 + NADPH in the cytosol. Isocitrate dehydrogenase (NADP) (EC 1.1.1.42), encoded by WP_067216938.1.
- Citrate <=> Cis-Aconitate + H2O in the cytosol. Aconitase (half-reaction A, Citrate hydro-lyase) (EC 4.2.1.3), encoded by WP_067224767.1.
- Citrate => Acetate + Oxaloacetate in the cytosol. Citrate lyase (EC 4.1.3.6), encoded by WP_067216689.1.

Genes: WP_067224767.1, WP_067223999.1, WP_067216689.1, WP_067215241.1, WP_067214708.1, WP_067217337.1, WP_067216938.1, WP_067219317.1, WP_067223361.1, WP_067223364.1, WP_067223369.1

Subsystem: Citric Acid Cycle